XMP biosynthesis via de novo pathway in Acinetobacter apis

Class: Purine metabolism. Proteins placed by automatic annotation (unreviewed entries).

Sub-pathway: XMP from IMP
Step 1 of 1: IMP dehydrogenase (EC 1.1.1.205). Genes: guaB (SAMN05444584_1515, A0A217EHA0)
  IMP + NAD(+) + H2O = XMP + NADH + H(+) [RHEA:11708]
